One subsystem of Path2Models BMID000000141350, a genome-scale metabolic model of Serratia sp. AS12: 13 reactions and 18 genes.
The model assigns no subsystems; reactions are grouped by the KEGG pathway of their KEGG reaction, so a group may be only a fragment of its pathway. Arrows are two-way because the pipeline did not curate directions.

reaction | equation | compartment | EC | gene rule | PMID
ATP:FMN adenylyltransferase | H(+) + ATP + flavin mononucleotide <=> diphosphate(3-) + FAD | intracellular | 2.7.7.2 | SerAS12_0637 or MetaCyc_GH4I_667_MONOMER | -
GTP 7,8-8,9-dihydrolase (diphosphate-forming) | 3 H2O + GTP <=> 2 H(+) + diphosphate(3-) + formate + 2,5-diamino-4-hydroxy-6-(5-phosphonatoribosylamino)pyrimidine(3-) | intracellular | 3.5.4.25 | SerAS12_2649 or MetaCyc_GH4I_2714_MONOMER | -
2,5-Diamino-6-hydroxy-4-(5-phosphoribosylamino)-pyrimidine 2-aminohydrolase | H(+) + H2O + 2,5-diamino-4-hydroxy-6-(5-phosphonatoribosylamino)pyrimidine(3-) <=> NH4(+) + 5-amino-6-(5-phospho-D-ribosylamino)uracil | intracellular | 3.5.4.26 | SerAS12_0985 or MetaCyc_GH4I_1025_MONOMER | -
5-amino-6-(5-phosphoribitylamino)uracil:NADP+ 1'-oxidoreductase | H(+) + 5-amino-6-(5-phospho-D-ribosylamino)uracil + NADPH <=> 5-amino-6-(5-phospho-D-ribitylamino)uracil + NADP(+) | intracellular | 1.1.1.193 | SerAS12_0985 or MetaCyc_GH4I_1025_MONOMER | -
R07280 | 5-amino-6-(D-ribitylamino)uracil + phosphate <=> 5-amino-6-(5-phospho-D-ribitylamino)uracil + H2O | intracellular | 3.1.3.- | - | -
FMNH2:NADP+ oxidoreductase | 2 H(+) + flavin mononucleotide + NADPH <=> FMNH2 + NADP(+) | intracellular | 1.5.1.-, 1.5.1.29, 1.5.1.38, 1.5.1.39 | SerAS12_1711 or SerAS12_0215 or MetaCyc_GH4I_557_MONOMER or MetaCyc_GH4I_1764_MONOMER or MetaCyc_GH4I_5134_MONOMER | -
FMNH2:NAD+ oxidoreductase | 2 H(+) + NADH(2-) + flavin mononucleotide <=> FMNH2 + NAD(+) | intracellular | 1.5.1.-, 1.5.1.29, 1.5.1.39, 1.5.1.41, 1.5.1.42 | SerAS12_0215 or SerAS12_1711 | -
D-ribulose 5-phosphate formate-lyase (L-3,4-dihydroxybutan-2-one 4-phosphate-forming) | H(+) + 1-deoxy-L-glycero-tetrulose 4-phosphate + formate <=> D-ribulose 5-phosphate(2-) | intracellular | 4.1.99.12 | SerAS12_4395 or MetaCyc_GH4I_4490_MONOMER | -
riboflavin-5-phosphate phosphohydrolase (acid optimum) | H2O + flavin mononucleotide <=> riboflavin + phosphate | intracellular | 3.1.3.-, 3.1.3.2 | SerAS12_3193 | -
ATP:riboflavin 5'-phosphotransferase | H(+) + flavin mononucleotide + ADP <=> riboflavin + ATP | intracellular | 2.7.1.26 | SerAS12_0637 or MetaCyc_GH4I_667_MONOMER | -
6,7-Dimethyl-8-(1-D-ribityl)lumazine:6,7-dimethyl-8-(1-D-ribityl)lumazine 2,3-butanediyltransferase | H(+) + riboflavin + 5-amino-6-(D-ribitylamino)uracil <=> H(+) + 2 6,7-dimethyl-8-(1-D-ribityl)lumazine | intracellular | 2.5.1.9 | SerAS12_2132 or MetaCyc_GH4I_2197_MONOMER | -
5-amino-6-(D-ribitylamino)uracil butanedionetransferase | H(+) + 6,7-dimethyl-8-(1-D-ribityl)lumazine + 2 H2O + phosphate <=> H(+) + 1-deoxy-L-glycero-tetrulose 4-phosphate + 5-amino-6-(D-ribitylamino)uracil | intracellular | 2.5.1.78, 2.5.1.9 | SerAS12_0986 or MetaCyc_GH4I_1026_MONOMER | -
CTP:riboflavin 5'-phosphotransferase | H(+) + CDP + flavin mononucleotide <=> riboflavin + CTP(3-) | intracellular | 2.7.1.161 | SerAS12_0637 | -

Genes: SerAS12_4395, MetaCyc_GH4I_4490_MONOMER, SerAS12_0637, MetaCyc_GH4I_667_MONOMER, SerAS12_3193, SerAS12_2649, MetaCyc_GH4I_2714_MONOMER, SerAS12_0985, MetaCyc_GH4I_1025_MONOMER, SerAS12_0986, MetaCyc_GH4I_1026_MONOMER, SerAS12_2132, MetaCyc_GH4I_2197_MONOMER, SerAS12_1711, SerAS12_0215, MetaCyc_GH4I_557_MONOMER, MetaCyc_GH4I_1764_MONOMER, MetaCyc_GH4I_5134_MONOMER

Subsystem: Riboflavin metabolism